A KEGG organism pathway
Organism: Dietzia psychralcaliphila (Prokaryotes > Bacteria > Actinomycetota > Dietzia)
Genes are placed on KEGG's reference pathway by orthology. The organism may not use every step.

Genes
  A6048_08800: preprotein translocase subunit SecD [K03072]
  A6048_08795: preprotein translocase subunit SecF [K03074]
  A6048_12800: preprotein translocase subunit SecE [K03073]
  A6048_08525: preprotein translocase subunit SecG [K03075]
  A6048_12340: preprotein translocase subunit SecY [K03076]
  A6048_08805: preprotein translocase subunit YajC [K03210]
  A6048_14440: preprotein translocase YidC [K03217]
  A6048_17810: membrane protein insertase YidC [K03217]
  A6048_04685: preprotein translocase subunit SecA [K03070; EC 7.4.2.8]
  secA (A6048_07310): accessory Sec system translocase SecA2 [K03070; EC 7.4.2.8]
  A6048_09415: signal recognition particle-docking protein FtsY [K03110]
  A6048_09395: signal recognition particle protein [K03106; EC 3.6.5.4]
  A6048_08115: prohead protease [K03116]
  A6048_10035: preprotein translocase [K03117]
  A6048_08110: twin arginine-targeting protein translocase TatC [K03118]

Name of this pathway: Bacterial secretion system - Dietzia psychralcaliphila
KEGG pathway dpc03070
Class: Environmental Information Processing > Membrane transport
